MapMan bin: Protein homeostasis > ubiquitin-proteasome system > ubiquitin-fold protein conjugation > URM conjugation
Species: Asparagus officinalis
Database: MapMan bin assignment (PLAZA 5.0)
Identifier: 19.2.2.7
Parent bin: Protein homeostasis > ubiquitin-proteasome system > ubiquitin-fold protein conjugation
Child terms with annotated genes: Protein homeostasis > ubiquitin-proteasome system > ubiquitin-fold protein conjugation > URM conjugation > ubiquitin-fold protein (URM1) (1)

Protein homeostasis > ubiquitin-proteasome system > ubiquitin-fold protein conjugation > URM conjugation > ubiquitin-fold protein (URM1) (1):
- evm.TU.AsparagusV1_10.1208.V1.1
